L-arginine biosynthesis in Vibrio nigripulchritudo

Class: Amino-acid biosynthesis. Proteins placed by automatic annotation (unreviewed entries).

Sub-pathway: L-ornithine from N(2)-acetyl-L-ornithine (linear)
Step 1 of 1: acetylornithine deacetylase (EC 3.5.1.16). Genes: argE (VIBNI_A3595, U4KFL3)
  N(2)-acetyl-L-ornithine + H2O = L-ornithine + acetate [RHEA:15941]

Sub-pathway: N(2)-acetyl-L-ornithine from L-glutamate
Step 1 of 4: amino-acid N-acetyltransferase (EC 2.3.1.1). Genes: argA (VIBNI_A0548, U4K2F7)
  L-glutamate + acetyl-CoA = N-acetyl-L-glutamate + CoA + H(+) [RHEA:24292]
Step 2 of 4: acetylglutamate kinase (EC 2.7.2.8). Genes: argB (VIBNI_A3593, U4K2R2)
  N-acetyl-L-glutamate + ATP = N-acetyl-L-glutamyl 5-phosphate + ADP [RHEA:14629]
Step 3 of 4: N-acetyl-gamma-glutamyl-phosphate reductase (EC 1.2.1.38). Genes: argC (VIBNI_A3594, U4KA48)
  N-acetyl-L-glutamate 5-semialdehyde + phosphate + NADP(+) = N-acetyl-L-glutamyl 5-phosphate + NADPH + H(+) [RHEA:21588]
Step 4 of 4: acetylornithine transaminase (EC 2.6.1.11). Genes: aruC (VIBNI_A3556, U4K2M2)
  N(2)-acetyl-L-ornithine + 2-oxoglutarate = N-acetyl-L-glutamate 5-semialdehyde + L-glutamate [RHEA:18049]

Sub-pathway: carbamoyl phosphate from bicarbonate
Step 1 of 1: carbamoyl-phosphate synthase (glutamine-hydrolyzing) (EC 6.3.5.5). Genes: carA (VIBNI_A0239, U4KCH5)
  hydrogencarbonate + L-glutamine + 2 ATP + H2O = carbamoyl phosphate + L-glutamate + 2 ADP + phosphate + 2 H(+) [RHEA:18633]
  L-glutamine + H2O = L-glutamate + NH4(+) [RHEA:15889]
Step 1 of 1: carbamoyl-phosphate synthase (glutamine-hydrolyzing) (EC 6.3.5.5); carbamoyl-phosphate synthase (ammonia) (EC 6.3.4.16). Genes: carB (VIBNI_A0240, U4K1D1)
  hydrogencarbonate + L-glutamine + 2 ATP + H2O = carbamoyl phosphate + L-glutamate + 2 ADP + phosphate + 2 H(+) [RHEA:18633]
  hydrogencarbonate + NH4(+) + 2 ATP = carbamoyl phosphate + 2 ADP + phosphate + 2 H(+) [RHEA:18029]

Sub-pathway: L-arginine from L-ornithine and carbamoyl phosphate
Step 2 of 3: argininosuccinate synthase (EC 6.3.4.5). Genes: argG (VIBNI_A3592, U4K9Z9)
  L-citrulline + L-aspartate + ATP = 2-(N(omega)-L-arginino)succinate + AMP + diphosphate + H(+) [RHEA:10932]
Step 3 of 3: argininosuccinate lyase (EC 4.3.2.1). Genes: argHA (VIBNI_A3591, U4KHH4)
  2-(N(omega)-L-arginino)succinate = fumarate + L-arginine [RHEA:24020]

Not placed at a step:
Other members. Genes: argR (VIBNI_A2931, U4K127)
